# Phosphotransferase system (PTS) - Lysobacter soyae
KEGG pathway lsy02060
Organism: Lysobacter soyae (Prokaryotes > Bacteria > other Gammaproteobacteria > Lysobacter)
Projected from a reference pathway through KEGG orthologs, so not all of it need apply to this organism.
Only part of this genome's gene assignments is listed here.
Class: Environmental Information Processing > Membrane transport

## Interactions and regulation (reference wiring, genes placed by orthology)
- Key: -> activation, -| inhibition, => induced expression, =| repressed expression, --- binding, -+- dissociation, ..> indirect effect, -/- lost interaction, ... state change.
- Nitrogen is linked to H8L67_08465 [ptsN] (relation type not given)

## Genes
- H8L67_08465: PTS sugar transporter subunit IIA [K02806; EC 2.7.1.-]
- ptsP (H8L67_08490): phosphoenolpyruvate-protein phosphotransferase (PTS system enzyme I) [K08483; EC 2.7.3.9]
